L-lysine biosynthesis via DAP pathway in Kineococcus xinjiangensis

Class: Amino-acid biosynthesis. Proteins placed by automatic annotation (unreviewed entries).

Sub-pathway: (S)-tetrahydrodipicolinate from L-aspartate
Step 1 of 4: aspartate kinase (EC 2.7.2.4). Genes: CLV92_11278 (A0A2S6IFA6)
  L-aspartate + ATP = 4-phospho-L-aspartate + ADP [RHEA:23776]
Step 2 of 4: aspartate-semialdehyde dehydrogenase (EC 1.2.1.11). Genes: asd (CLV92_11277, A0A2S6IFB1)
  L-aspartate 4-semialdehyde + phosphate + NADP(+) = 4-phospho-L-aspartate + NADPH + H(+) [RHEA:24284]
Step 3 of 4: 4-hydroxy-tetrahydrodipicolinate synthase (EC 4.3.3.7). Genes: dapA (CLV92_11499, A0A2S6IE52), dapA (CLV92_10775, A0A2S6IK18), dapA (CLV92_101178, A0A2S6IVY1)
  L-aspartate 4-semialdehyde + pyruvate = (2S,4S)-4-hydroxy-2,3,4,5-tetrahydrodipicolinate + H2O + H(+) [RHEA:34171]
Step 4 of 4: 4-hydroxy-tetrahydrodipicolinate reductase (EC 1.17.1.8). Genes: dapB (CLV92_101181, A0A2S6IW33)
  (S)-2,3,4,5-tetrahydrodipicolinate + NAD(+) + H2O = (2S,4S)-4-hydroxy-2,3,4,5-tetrahydrodipicolinate + NADH + H(+) [RHEA:35323]
  (S)-2,3,4,5-tetrahydrodipicolinate + NADP(+) + H2O = (2S,4S)-4-hydroxy-2,3,4,5-tetrahydrodipicolinate + NADPH + H(+) [RHEA:35331]

Sub-pathway: LL-2,6-diaminopimelate from (S)-tetrahydrodipicolinate (succinylase route)
Step 1 of 3: 2,3,4,5-tetrahydropyridine-2,6-dicarboxylate N-succinyltransferase (EC 2.3.1.117). Genes: dapD (CLV92_101511, A0A2S6IX48)
  (S)-2,3,4,5-tetrahydrodipicolinate + succinyl-CoA + H2O = (S)-2-succinylamino-6-oxoheptanedioate + CoA [RHEA:17325]

Sub-pathway: DL-2,6-diaminopimelate from LL-2,6-diaminopimelate
Step 1 of 1: diaminopimelate epimerase (EC 5.1.1.7). Genes: dapF (CLV92_101145, A0A2S6IW36)
  (2S,6S)-2,6-diaminopimelate = meso-2,6-diaminopimelate [RHEA:15393]

Sub-pathway: L-lysine from DL-2,6-diaminopimelate
Step 1 of 1: diaminopimelate decarboxylase (EC 4.1.1.20). Genes: lysA (CLV92_101377, A0A2S6IWG0)
  meso-2,6-diaminopimelate + H(+) = L-lysine + CO2 [RHEA:15101]
